Coenzyme metabolism > phylloquinone biosynthesis > 1,4-dihydroxy-2-naphthoyl-CoA thioesterase (MenH/DHNAT)
Salvia bowleyana, MapMan bin assignment (PLAZA 5.0)

Identifier: 7.14.6
Parent bin: Coenzyme metabolism > phylloquinone biosynthesis

Genes assigned to this bin (2):
- SalBow1G7424
- SalBow6G3987
